Isopentenyl diphosphate biosynthesis via DXP pathway in Roseinatronobacter ekhonensis

Class: Isoprenoid biosynthesis. Proteins placed by automatic annotation (unreviewed entries).

Sub-pathway: isopentenyl diphosphate from 1-deoxy-D-xylulose 5-phosphate
Step 1 of 6: 1-deoxy-D-xylulose-5-phosphate reductoisomerase (EC 1.1.1.267). Genes: dxr (ROE7235_01987, A0A3B0M8K9)
  2-C-methyl-D-erythritol 4-phosphate + NADP(+) = 1-deoxy-D-xylulose 5-phosphate + NADPH + H(+) [RHEA:13717]
Step 3 of 6: 4-(cytidine 5'-diphospho)-2-C-methyl-D-erythritol kinase (EC 2.7.1.148). Genes: ispE (ROE7235_00801, A0A3B0MN35)
  4-CDP-2-C-methyl-D-erythritol + ATP = 4-CDP-2-C-methyl-D-erythritol 2-phosphate + ADP + H(+) [RHEA:18437]
Step 4 of 6: 2-C-methyl-D-erythritol 2,4-cyclodiphosphate synthase (EC 4.6.1.12); 2-C-methyl-D-erythritol 4-phosphate cytidylyltransferase (EC 2.7.7.60). Genes: ispDF (ROE7235_01671, A0A3B0M959)
  4-CDP-2-C-methyl-D-erythritol 2-phosphate = 2-C-methyl-D-erythritol 2,4-cyclic diphosphate + CMP [RHEA:23864]
  2-C-methyl-D-erythritol 4-phosphate + CTP + H(+) = 4-CDP-2-C-methyl-D-erythritol + diphosphate [RHEA:13429]
Step 5 of 6: (E)-4-hydroxy-3-methylbut-2-enyl-diphosphate synthase (flavodoxin) (EC 1.17.7.3). Genes: ispG (ROE7235_02024, A0A3B0MRL9)
  (2E)-4-hydroxy-3-methylbut-2-enyl diphosphate + oxidized [flavodoxin] + H2O + 2 H(+) = 2-C-methyl-D-erythritol 2,4-cyclic diphosphate + reduced [flavodoxin] [RHEA:43604]
Step 6 of 6: 4-hydroxy-3-methylbut-2-enyl diphosphate reductase (EC 1.17.7.4). Genes: ispH (ROE7235_02919, A0A3B0MBA8)
  isopentenyl diphosphate + 2 oxidized [2Fe-2S]-[ferredoxin] + H2O = (2E)-4-hydroxy-3-methylbut-2-enyl diphosphate + 2 reduced [2Fe-2S]-[ferredoxin] + 2 H(+) [RHEA:24488]
  dimethylallyl diphosphate + 2 oxidized [2Fe-2S]-[ferredoxin] + H2O = (2E)-4-hydroxy-3-methylbut-2-enyl diphosphate + 2 reduced [2Fe-2S]-[ferredoxin] + 2 H(+) [RHEA:24825]
